UMP biosynthesis via de novo pathway in Nonomuraea endophytica

Class: Pyrimidine metabolism. Proteins placed by automatic annotation (unreviewed entries).

Sub-pathway: (S)-dihydroorotate from bicarbonate
Step 1 of 3: carbamoyl-phosphate synthase (glutamine-hydrolyzing) (EC 6.3.5.5); glutaminase (EC 3.5.1.2). Genes: carA (HNR40_002501, A0A7W8A244)
  hydrogencarbonate + L-glutamine + 2 ATP + H2O = carbamoyl phosphate + L-glutamate + 2 ADP + phosphate + 2 H(+) [RHEA:18633]
  L-glutamine + H2O = L-glutamate + NH4(+) [RHEA:15889]
Step 1 of 3: carbamoyl-phosphate synthase (glutamine-hydrolyzing) (EC 6.3.5.5); carbamoyl-phosphate synthase (ammonia) (EC 6.3.4.16). Genes: carB (HNR40_002502, A0A7W8A121)
  hydrogencarbonate + L-glutamine + 2 ATP + H2O = carbamoyl phosphate + L-glutamate + 2 ADP + phosphate + 2 H(+) [RHEA:18633]
  hydrogencarbonate + NH4(+) + 2 ATP = carbamoyl phosphate + 2 ADP + phosphate + 2 H(+) [RHEA:18029]
Step 2 of 3: aspartate carbamoyltransferase (EC 2.1.3.2). Genes: pyrB (HNR40_002499, A0A7W8A036)
  carbamoyl phosphate + L-aspartate = N-carbamoyl-L-aspartate + phosphate + H(+) [RHEA:20013]
Step 3 of 3: dihydroorotase (EC 3.5.2.3). Genes: pyrC (HNR40_002500, A0A7W8A028)
  (S)-dihydroorotate + H2O = N-carbamoyl-L-aspartate + H(+) [RHEA:24296]

Sub-pathway: orotate from (S)-dihydroorotate (quinone route)
Step 1 of 1: dihydroorotate dehydrogenase (quinone) (EC 1.3.5.2). Genes: pyrD (HNR40_007671, A0A7W8ABP9)
  (S)-dihydroorotate + a quinone = orotate + a quinol [RHEA:30187]

Sub-pathway: UMP from orotate
Step 1 of 2: orotate phosphoribosyltransferase (EC 2.4.2.10). Genes: pyrE (HNR40_001134, A0A7W7ZXM2)
  orotidine 5'-phosphate + diphosphate = orotate + 5-phospho-alpha-D-ribose 1-diphosphate [RHEA:10380]
Step 2 of 2: orotidine-5'-phosphate decarboxylase (EC 4.1.1.23). Genes: pyrF (HNR40_002505, A0A7W8A020), HNR40_003320 (A0A7W8EEM8)
  orotidine 5'-phosphate + H(+) = UMP + CO2 [RHEA:11596]

Not placed at a step:
Member. Genes: pyrD (HNR40_002504, A0A7W8A1H3)
  (S)-dihydroorotate + A = orotate + AH2 [RHEA:18073]
